Protoheme biosynthesis in Marinactinospora thermotolerans DSM 45154

Class: Porphyrin-containing compound metabolism. Proteins placed by automatic annotation (unreviewed entries).

Member: coproporphyrinogen III oxidase (coproporphyrin-forming) (EC 1.3.3.15). Genes: SAMN02745673_03277 (A0A1T4S791)
  coproporphyrinogen III + 3 O2 = coproporphyrin III + 3 H2O2 [RHEA:43436]
Member: coproporphyrin ferrochelatase (EC 4.99.1.9). Genes: cpfC (SAMN02745673_03219, A0A1T4S587)
  Fe-coproporphyrin III + 2 H(+) = coproporphyrin III + Fe(2+) [RHEA:49572]
